Gut microbiome atlas model msp_0484: Reactions with no subsystem (part 1 of 2)
Organism: unclassified Faecalibacterium (metagenomic species pangenome msp_0484)
431 reactions.

reaction | equation | compartment | EC | gene rule | PMID
Raffinose:raffinose alpha-D-galactosyltransferase | 2 Melitose <-> Sucrose + 1F-alpha-D-Galactosylraffinose | cytosol | 2.4.1.166 | - | -
Triphosphate phosphohydrolase | Phosphate + PPi -> H2O + Triphosphate | cytosol | 3.6.1.25, 3.6.1.1 | - | -
ATP:polyphosphate phosphotransferase | ADP + H+ + Triphosphate -> ATP + PPi | cytosol | 2.7.4.1 | - | -
adenylate kinase (Inorganic triphosphate) | AMP + H+ + Triphosphate <-> ADP + PPi | cytosol | 2.7.4.3 | - | -
Adenosine 3',5'-bisphosphate 3'(2')-phosphohydrolase | H2O + Adenosine 3-5-bisphosphate -> Phosphate + AMP + H+ | cytosol | 3.1.3.7 | - | -
Acetamide amidohydrolase | H2O + Acetamide -> NH3 + Acetate | cytosol | 3.5.1.4 | - | -
(E)-Glutaconate CoA-transferase | Acetyl-CoA + Glutaconic acid <-> Acetate + Glutaconyl-1-CoA | cytosol | 2.8.3.12 | - | -
ATP:D-fructose 6-phosphotransferase | ATP + D-Fructose -> ADP + D-fructose-6-phosphate | cytosol | 2.7.1.1, 2.7.1.4 | - | -
Pyrophosphate:D-fructose-6-phosphate 1-phosphotransferase | PPi + D-fructose-6-phosphate -> Phosphate + H+ + D-fructose-1,6-bisphosphate | cytosol | 2.7.1.90 | - | -
CTP:D-fructose-6-phosphate 1-phosphotransferase | CTP + D-fructose-6-phosphate -> CDP + D-fructose-1,6-bisphosphate | cytosol | 2.7.1.11 | - | -
CTP:pyruvate O2-phosphotransferase | Phosphoenolpyruvate + CDP -> Pyruvate + CTP | cytosol | 2.7.1.40 | - | -
2-Acetolactate pyruvate-lyase (carboxylating) | TPP + ALCTT <-> Pyruvate + 2-Hydroxyethyl-ThPP | cytosol | 2.2.1.6 | - | -
(2S)-2-{[1-(R)-carboxyethyl]amino}pentanoate dehydrogenase (NAD+, | NADH + Pyruvate + H+ + L-Norvaline -> H2O + NAD + (2S)-2-{[1-(R)-Carboxyethyl]amino}pentanoate | cytosol | 1.5.1.28 | - | -
rxn05938 | CoA + Pyruvate + Oxidizedferredoxin -> CO2 + Acetyl-CoA + H+ + Reducedferredoxin | cytosol | 1.2.7.1 | - | -
Acetyl-CoA:chloramphenicol O3-acetyltransferase | Acetyl-CoA + Chloramphenicol -> CoA + Chloramphenicol 3-acetate | cytosol | 2.3.1.28 | - | -
Acetyl-CoA:carbon-dioxide ligase (ADP-forming) | Acetyl-CoA + Carboxybiotin-carboxyl-carrier protein -> Malonyl-CoA + Holo-[carboxylase] | cytosol | 6.4.1.2 | - | -
Biomass_Bacteria | 54.613 H2O + 59.98 ATP + 0.001787 NAD + 4.5e-05 NADH + 0.000335 NADPH + 0.000112 NADP + 0.000168 CoA + 0.01128 NH3 + 0.000223 FAD + 0.000223 Pyridoxal phosphate + 0.000223 S-Adenosyl-L-methionine + 0.000279 Acetyl-CoA + 0.2557 L-Glutamate + 0.000223 Heme + 0.003008 Mn2+ + 0.5953 Glycine + 0.003008 Zn2+ + 0.4991 L-Alanine + 0.2091 GTP + 0.3334 L-Lysine + 0.2342 L-Aspartate + 0.000223 GSH + 0.00376 Sulfate + 0.2874 L-Arginine + 0.1298 CTP + 0.2557 L-Glutamine + 0.2097 L-Serine + 0.000223 TPP + 0.003008 Cu2+ + 0.1493 L-Methionine + 0.1401 UTP + 0.004512 Ca2+ + 0.05523 L-Tryptophan + 0.18 L-Phenylalanine + 0.134 L-Tyrosine + 3.1e-05 Malonyl-CoA + 9.8e-05 Succinyl-CoA + 0.08899 L-Cysteine + 0.000223 Tetrahydrofolate + 0.004512 Cl- + 0.4378 L-Leucine + 0.02481 dATP + 0.03327 Putrescine + 0.0921 L-Histidine + 0.000223 5-10-Methylenetetrahydrofolate + 0.2148 L-Proline + 0.2342 L-Asparagine + 0.003008 Co2+ + 0.4119 L-Valine + 0.2465 L-Threonine + 0.000223 10-Formyltetrahydrofolate + 0.000223 Chorismate + 0.000223 Riboflavin + 0.02561 dGTP + 0.007519 Mg + 0.006744 Spermidine + 0.2823 L-Isoleucine + 0.000223 5-Methyltetrahydrofolate + 0.02561 dCTP + 0.02481 TTP + 0.000223 Siroheme + 5.5e-05 Bactoprenyl diphosphate + 0.006767 Fe2+ + 0.006767 fe3 + 0.001345 two linked disacharide tripeptide murein units (uncrosslinked, middle of chain) + 0.000605 two disacharide linked murein units, tripeptide crosslinked tetrapeptide (A2pm->D-ala) (middle of chain) + 0.005381 two linked disacharide tetrapeptide murein units (uncrosslinked, middle of chain) + 0.005448 two disacharide linked murein units, tetrapeptide corsslinked tetrapeptide (A2pm->D-ala) (middle of chain) + 0.000673 three disacharide linked murein units (tetrapeptide crosslinked tetrapeptide (A2pm->D-ala) & tetrapeptide corsslinked tetrapeptide (A2pm->D-ala)) (middle of chain) -> 59.81 ADP + 58.8062 Phosphate + 0.7498 PPi + 59.81 H+ + Biomass | cytosol | - | - | -
acetyl-CoA:phosphinothricin N-acetyltransferase | Acetyl-CoA + Phosphinothricin <-> CoA + N-Acetylphinothricin | cytosol | 2.3.1.183 | - | -
L-Glutamate:ferredoxin oxidoreductase (transaminating) | 2 L-Glutamate + Oxidizedferredoxin <-> 2-Oxoglutarate + L-Glutamine + 2 H+ + Reducedferredoxin | cytosol | 1.4.7.1 | - | -
4-Hydroxy-L-glutamate:2-oxoglutarate aminotransferase | 2-Oxoglutarate + 4-Hydroxy-L-glutamate <-> L-Glutamate + 4-Hydroxy-2-oxoglutarate | cytosol | 2.6.1.23, 2.6.1.1 | - | -
10-Formyltetrahydrofolate:L-glutamate ligase (ADP-forming) | ATP + L-Glutamate + 10-Formyltetrahydrofolate -> ADP + Phosphate + H+ + 10-Formyl-THF-L-glutamate | cytosol | 6.3.2.12, 6.3.2.17 | - | -
10-Formyltetrahydrofolyl L-glutamate:L-glutamate gamma-ligase | ATP + L-Glutamate + 10-Formyl-THF-L-glutamate -> ADP + Phosphate + H+ + 10-Formyl-THF-polyglutamate | cytosol | 6.3.2.17 | - | -
Oxalosuccinate:NADP+ oxidoreductase (decarboxylating) | NADPH + CO2 + 2-Oxoglutarate -> NADP + 2 H+ + Oxalosuccinate | cytosol | 1.1.1.42 | - | -
2-oxoglutarate synthase (rev) | CO2 + H+ + Succinyl-CoA + Reducedferredoxin <-> CoA + 2-Oxoglutarate + Oxidizedferredoxin | cytosol | 1.2.7.3 | - | -
rxn11732 | NADH + 2-Oxoglutarate + H+ -> NAD + 2-Hydroxyglutarate | cytosol | 1.1.1.95 | - | -
Reduced ferredoxin:H+ oxidoreductase | 2 Oxidizedferredoxin + H2 -> 2 H+ + 2 Reducedferredoxin | cytosol | 1.12.7.2 | - | -
Ferredoxin:NADP+ oxidoreductase | NADP + H+ + Reducedferredoxin <-> NADPH + Oxidizedferredoxin | cytosol | 1.18.1.2 | - | -
2-oxobutanoate:ferredoxin 2-oxidoreductase (CoA-propionylating) | CoA + 2-Oxobutyrate + Oxidizedferredoxin <-> CO2 + H+ + Propionyl-CoA + Reducedferredoxin | cytosol | 1.2.7.1, 1.2.7.2 | - | -
Phosphoenolpyruvate:protein-L-histidine N-pros-phosphotransferase | Pyruvate + H+ + Protein N-pros-phosphohistidine -> Phosphoenolpyruvate + Protein histidine | cytosol | 2.7.3.9 | - | -
UTP:pyruvate O2-phosphotransferase | UDP + Phosphoenolpyruvate -> Pyruvate + UTP | cytosol | 2.7.1.40 | - | -
PDH2 | CoA + Pyruvate + FMN + H+ -> CO2 + Acetyl-CoA + FMNH2 | cytosol | 1.2.7.1 | - | -
TMDSf | 5-10-Methylenetetrahydrofolate + dUMP + FMNH2 <-> FMN + Tetrahydrofolate + dTMP | cytosol | 2.1.1.45 | - | -
rxn90004 | Pyruvate + dCTP <-> Phosphoenolpyruvate + dCDP | cytosol | 2.7.1.40 | - | -
ITP:pyruvate O2-phosphotransferase | Phosphoenolpyruvate + IDP -> Pyruvate + ITP | cytosol | 2.7.1.40 | - | -
rxn90005 | Pyruvate + TTP <-> Phosphoenolpyruvate + dTDP | cytosol | 2.7.1.40 | - | -
ITP:D-fructose-6-phosphate 1-phosphotransferase | ITP + D-fructose-6-phosphate -> IDP + D-fructose-1,6-bisphosphate | cytosol | 2.7.1.11 | - | -
adentylate kinase (ITP) | AMP + ITP <-> ADP + IDP | cytosol | 2.7.4.3 | - | -
ITP:Sedoheptulose 7-phosphate 1-phosphotransferase | ITP + Sedoheptulose7-phosphate -> IDP + Sedoheptulose 1,7-bisphosphate | cytosol | 2.7.1.11 | - | -
UTP:D-fructose-6-phosphate 1-phosphotransferase | UTP + D-fructose-6-phosphate -> UDP + D-fructose-1,6-bisphosphate | cytosol | 2.7.1.11 | - | -
UTP:Sedoheptulose 7-phosphate 1-phosphotransferase | UTP + Sedoheptulose7-phosphate -> UDP + Sedoheptulose 1,7-bisphosphate | cytosol | 2.7.1.11 | - | -
UDP-N-acetylglucosamine diphosphorylase | UTP + N-Acetyl-D-glucosamine1-phosphate <-> PPi + UDP-N-acetyl-D-galactosamine | cytosol | 2.7.7.23 | - | -
UDP-N-acetyl-D-galactosamine pyrophosphohydrolase (periplasm) | H2O + UDP-N-acetyl-D-galactosamine -> UMP + N-Acetyl-D-galactosamine 1-phosphate | cytosol | 3.6.1.45 | - | -
UDPMurAc(oyl-L-Ala-D-gamma-Glu-L-Lys-D-Ala-D-Ala):undecaprenyl- | Undecaprenylphosphate + UDP-N-acetylmuramoyl-L-alanyl-D-glutamyl-L-lysyl-D-alanyl-D-alanine <-> UMP + N-acetylmuramoyl-L-alanyl-D-glutamyl-L-lysyl-D-alanyl-D-alanine-diphosphoundecaprenol | cytosol | 2.7.8.13 | - | -
UDP-N-acetylglucosamine-N-acetylmuramyl-(pentapeptide)pyrophosphoryl-undecaprenol N-acetylglucosamine transferase | UDP-N-acetylglucosamine + N-acetylmuramoyl-L-alanyl-D-glutamyl-L-lysyl-D-alanyl-D-alanine-diphosphoundecaprenol <-> UDP + Undecaprenyl-diphospho-N-acetylmuramoyl-(N-acetylglucosamine)-L-alanyl-D-glutamyl-L-lysyl-D-alanyl-D-alanine | cytosol | 2.4.1.227 | - | -
Undecaprenyl-diphospho-N-acetylmuramoyl-(N-acetylglucosamine)- | ATP + NH3 + Undecaprenyl-diphospho-N-acetylmuramoyl-(N-acetylglucosamine)-L-alanyl-D-glutamyl-L-lysyl-D-alanyl-D-alanine -> ADP + Phosphate + H+ + Undecaprenyl-diphospho-N-acetylmuramoyl-(N-acetylglucosamine)-L-alanyl-D-glutaminyl-L-lysyl-D-alanyl-D-alanine | cytosol | 6.3.1.2 | - | -
N-acetyl-D-galactosamine 1-phosphatase (periplasm) | H2O + N-Acetyl-D-galactosamine 1-phosphate -> Phosphate + H+ + N-Acetyl-D-chondrosamine | cytosol | 3.1.3.10 | - | -
(S)-2-Aceto-2-hydroxybutanoate pyruvate-lyase (carboxylating) | 2-Oxobutyrate + 2-Hydroxyethyl-ThPP -> TPP + 2-Aceto-2-hydroxybutanoate | cytosol | 2.2.1.6 | - | -
D-xylulose-5-phosphate:thiamin diphosphate | TPP + D-Xylulose5-phosphate <-> Glyceraldehyde3-phosphate + 2-(1,2-Dihydroxyethyl)-TPP | cytosol | 2.2.1.1, 2.2.1.3 | - | -
D-Sedoheptulose-7-phosphate:thiamin diphosphate | TPP + Sedoheptulose7-phosphate <-> ribose-5-phosphate + 2-(1,2-Dihydroxyethyl)-TPP | cytosol | 2.2.1.1 | - | -
CTP:Sedoheptulose 7-phosphate 1-phosphotransferase | CTP + Sedoheptulose7-phosphate -> CDP + Sedoheptulose 1,7-bisphosphate | cytosol | 2.7.1.11 | - | -
CDP-diacylglycerol synthetase (n-C12:0) | CTP + 1,2-didodecanoyl-sn-glycerol 3-phosphate <-> PPi + CDP-1,2-didodecanoylglycerol | cytosol | 2.7.7.41 | - | -
Phosphatidylglycerol synthase (n-C12:0) | Glycerol-3-phosphate + CDP-1,2-didodecanoylglycerol <-> CMP + Phosphatidylglycerophosphate didodecanoyl | cytosol | 2.7.8.5 | - | -
phosphatidylglycerol phosphate phosphatase (n-C14:0) | H2O + Phosphatidylglycerophosphate didodecanoyl -> Phosphate + H+ + Phosphatidylglycerol didodecanoyl | cytosol | 3.1.3.27 | - | -
Phosphatidylserine syntase (n-C12:0) | L-Serine + CDP-1,2-didodecanoylglycerol -> CMP + H+ + phosphatidylserine didodecanoyl | cytosol | 2.7.8.8 | - | -
CDP-diacylglycerol synthetase (n-C14:0) | CTP + 1,2-ditetradecanoyl-sn-glycerol 3-phosphate <-> PPi + CDP-1,2-ditetradecanoylglycerol | cytosol | 2.7.7.41 | - | -
Phosphatidylglycerol synthase (n-C14:0) | Glycerol-3-phosphate + CDP-1,2-ditetradecanoylglycerol <-> CMP + Phosphatidylglycerophosphate ditetradecanoyl | cytosol | 2.7.8.5 | - | -
phosphatidylglycerol phosphate phosphatase (n-C14:0) | H2O + Phosphatidylglycerophosphate ditetradecanoyl -> Phosphate + H+ + Phosphatidylglycerol ditetradecanoyl | cytosol | 3.1.3.27 | - | -
Phosphatidylserine syntase (n-C14:0) | L-Serine + CDP-1,2-ditetradecanoylglycerol -> CMP + H+ + phosphatidylserine ditetradecanoyl | cytosol | 2.7.8.8 | - | -
CDP-diacylglycerol synthetase (n-C14:1) | CTP + 1,2-ditetradec-7-enoyl-sn-glycerol 3-phosphate <-> PPi + CDP-1,2-ditetradec-7-enoylglycerol | cytosol | 2.7.7.41 | - | -
Phosphatidylglycerol synthase (n-C14:1) | Glycerol-3-phosphate + CDP-1,2-ditetradec-7-enoylglycerol <-> CMP + Phosphatidylglycerophosphate ditetradec-7-enoyl | cytosol | 2.7.8.5 | - | -
phosphatidylglycerol phosphate phosphatase (n-C14:1) | H2O + Phosphatidylglycerophosphate ditetradec-7-enoyl -> Phosphate + H+ + Phosphatidylglycerol ditetradec-7-enoyl | cytosol | 3.1.3.27 | - | -
Phosphatidylserine syntase (n-C14:1) | L-Serine + CDP-1,2-ditetradec-7-enoylglycerol -> CMP + H+ + phosphatidylserine ditetradec-7-enoyl | cytosol | 2.7.8.8 | - | -
CDP-diacylglycerol synthetase (n-C16:0) | CTP + 1,2-dihexadecanoyl-sn-glycerol 3-phosphate <-> PPi + CDP-1,2-dihexadecanoylglycerol | cytosol | 2.7.7.41 | - | -
Phosphatidylglycerol synthase (n-C16:0) | Glycerol-3-phosphate + CDP-1,2-dihexadecanoylglycerol -> CMP + Phosphatidylglycerophosphate dihexadecanoyl | cytosol | 2.7.8.5 | - | -
phosphatidylglycerol phosphate phosphatase (n-C16:0) | H2O + Phosphatidylglycerophosphate dihexadecanoyl -> Phosphate + H+ + Phosphatidylglycerol dihexadecanoyl | cytosol | 3.1.3.27 | - | -
Phosphatidylserine syntase (n-C16:0) | L-Serine + CDP-1,2-dihexadecanoylglycerol -> CMP + H+ + phosphatidylserine dihexadecanoyl | cytosol | 2.7.8.8 | - | -
CDP-diacylglycerol synthetase (n-C16:1) | CTP + 1,2-dihexadec-9-enoyl-sn-glycerol 3-phosphate <-> PPi + CDP-1,2-dihexadec-9-enoylglycerol | cytosol | 2.7.7.41 | - | -
Phosphatidylglycerol synthase (n-C16:1) | Glycerol-3-phosphate + CDP-1,2-dihexadec-9-enoylglycerol <-> CMP + Phosphatidylglycerophosphate dihexadec-9-enoyl | cytosol | 2.7.8.5 | - | -
phosphatidylglycerol phosphate phosphatase (n-C16:1) | H2O + Phosphatidylglycerophosphate dihexadec-9-enoyl -> Phosphate + H+ + Phosphatidylglycerol dihexadec-9-enoyl | cytosol | 3.1.3.27 | - | -
Phosphatidylserine syntase (n-C16:1) | L-Serine + CDP-1,2-dihexadec-9-enoylglycerol -> CMP + H+ + phosphatidylserine dihexadec-9-enoyl | cytosol | 2.7.8.8 | - | -
CDP-diacylglycerol synthetase (n-C18:0) | CTP + 1,2-dioctadecanoyl-sn-glycerol 3-phosphate <-> PPi + CDP-1,2-dioctadecanoylglycerol | cytosol | 2.7.7.41 | - | -
Phosphatidylglycerol synthase (n-C18:0) | Glycerol-3-phosphate + CDP-1,2-dioctadecanoylglycerol <-> CMP + Phosphatidylglycerophosphate dioctadecanoyl | cytosol | 2.7.8.5 | - | -
phosphatidylglycerol phosphate phosphatase (n-C18:0) | H2O + Phosphatidylglycerophosphate dioctadecanoyl -> Phosphate + H+ + Phosphatidylglycerol dioctadecanoyl | cytosol | 3.1.3.27 | - | -
Phosphatidylserine syntase (n-C18:0) | L-Serine + CDP-1,2-dioctadecanoylglycerol -> CMP + H+ + phosphatidylserine dioctadecanoyl | cytosol | 2.7.8.8 | - | -
CDP-diacylglycerol synthetase (n-C18:1) | CTP + 1,2-dioctadec-11-enoyl-sn-glycerol 3-phosphate <-> PPi + CDP-1,2-dioctadec-11-enoylglycerol | cytosol | 2.7.7.41 | - | -
Phosphatidylglycerol synthase (n-C18:1) | Glycerol-3-phosphate + CDP-1,2-dioctadec-11-enoylglycerol <-> CMP + Phosphatidylglycerophosphate dioctadec-11-enoyl | cytosol | 2.7.8.5 | - | -
phosphatidylglycerol phosphate phosphatase (n-C18:1) | H2O + Phosphatidylglycerophosphate dioctadec-11-enoyl -> Phosphate + H+ + Phosphatidylglycerol dioctadec-11-enoyl | cytosol | 3.1.3.27 | - | -
Phosphatidylserine syntase (n-C18:1) | L-Serine + CDP-1,2-dioctadec-11-enoylglycerol -> CMP + H+ + phosphatidylserine dioctadec-11-enoyl | cytosol | 2.7.8.8 | - | -
ribonucleoside-triphosphate reductase (CTP) (flavodoxin) | CTP + flavodoxin (reduced) <-> H2O + dCTP + flavodoxin (oxidized) | cytosol | - | - | -
flavodoxin reductase (NADPH) | NADPH + H+ + flavodoxin (oxidized) <-> NADP + flavodoxin (reduced) | cytosol | 1.18.1.2 | - | -
ribonucleoside-triphosphate reductase (ATP) (flavodoxin) | ATP + flavodoxin (reduced) <-> H2O + dATP + flavodoxin (oxidized) | cytosol | - | - | -
rxn90003 | H+ + dATP + 3-Phosphoglycerate <-> dADP + 1,3-Bisphospho-D-glycerate | cytosol | 2.7.2.3 | - | -
3-Phospho-D-glyceroyl phosphate phosphohydrolase | H2O + 1,3-Bisphospho-D-glycerate -> Phosphate + 2 H+ + 3-Phosphoglycerate | cytosol | 3.6.1.7 | - | -
rxn90002 | H+ + 3-Phosphoglycerate + dGTP <-> 1,3-Bisphospho-D-glycerate + dGDP | cytosol | 2.7.2.3 | - | -
phosphopantothenate-cysteine ligase | CTP + L-Cysteine + 4-phosphopantothenate -> Phosphate + H+ + CDP + (R)-4'-Phosphopantothenoyl-L-cysteine | cytosol | 6.3.2.5 | - | -
isoheptadecanoyl-phosphatidate cytidylyltransferase | CTP + 1,2-diisoheptadecanoyl-sn-glycerol 3-phosphate <-> PPi + CDP-1,2-diisoheptadecanoylglycerol | cytosol | 2.7.7.41 | - | -
isoheptadecanoyl-CDPdiacylglycerol-serine O-phosphatidyltransferase | L-Serine + CDP-1,2-diisoheptadecanoylglycerol -> CMP + H+ + Diisoheptadecanoylphosphatidylserine | cytosol | 2.7.8.8 | - | -
isoheptadecanoyl-CDPdiacylglycerol:sn-glycerol-3-phosphate 3-phosphatidyltransferase | Glycerol-3-phosphate + CDP-1,2-diisoheptadecanoylglycerol -> CMP + Diisoheptadecanoylphosphatidylglycerophosphate | cytosol | 2.7.8.5 | - | -
isoheptadecanoyl-Phosphatidylglycerophosphate phosphohydrolase | H2O + Diisoheptadecanoylphosphatidylglycerophosphate -> Phosphate + H+ + Diisoheptadecanoylphosphatidylglycerol | cytosol | 3.1.3.27 | - | -
anteisoheptadecanoyl-phosphatidate cytidylyltransferase | CTP + 1,2-dianteisoheptadecanoyl-sn-glycerol 3-phosphate <-> PPi + CDP-1,2-dianteisoheptadecanoylglycerol | cytosol | 2.7.7.41 | - | -
anteisoheptadecanoyl-CDPdiacylglycerol-serine O-phosphatidyltransferase | L-Serine + CDP-1,2-dianteisoheptadecanoylglycerol -> CMP + H+ + Dianteisoheptadecanoylphosphatidylserine | cytosol | 2.7.8.8 | - | -
anteisoheptadecanoyl-CDPdiacylglycerol:sn-glycerol-3-phosphate 3-phosphatidyltransferase | Glycerol-3-phosphate + CDP-1,2-dianteisoheptadecanoylglycerol -> CMP + Dianteisoheptadecanoylphosphatidylglycerophosphate | cytosol | 2.7.8.5 | - | -
anteisoheptadecanoyl-Phosphatidylglycerophosphate phosphohydrolase | H2O + Dianteisoheptadecanoylphosphatidylglycerophosphate -> Phosphate + H+ + Dianteisoheptadecanoylphosphatidylglycerol | cytosol | 3.1.3.27 | - | -
isotetradecanoyl-phosphatidate cytidylyltransferase | CTP + 1,2-diisotetradecanoyl-sn-glycerol 3-phosphate <-> PPi + CDP-1,2-diisotetradecanoylglycerol | cytosol | 2.7.7.41 | - | -
isotetradecanoyl-CDPdiacylglycerol-serine O-phosphatidyltransferase | L-Serine + CDP-1,2-diisotetradecanoylglycerol -> CMP + H+ + Diisotetradecanoylphosphatidylserine | cytosol | 2.7.8.8 | - | -
isotetradecanoyl-CDPdiacylglycerol:sn-glycerol-3-phosphate 3-phosphatidyltransferase | Glycerol-3-phosphate + CDP-1,2-diisotetradecanoylglycerol -> CMP + Diisotetradecanoylphosphatidylglycerophosphate | cytosol | 2.7.8.5 | - | -
isotetradecanoyl-Phosphatidylglycerophosphate phosphohydrolase | H2O + Diisotetradecanoylphosphatidylglycerophosphate -> Phosphate + H+ + Diisotetradecanoylphosphatidylglycerol | cytosol | 3.1.3.27 | - | -
isopentadecanoyl-phosphatidate cytidylyltransferase | CTP + 1,2-diisopentadecanoyl-sn-glycerol 3-phosphate <-> PPi + CDP-1,2-diisopentadecanoylglycerol | cytosol | 2.7.7.41 | - | -
isopentadecanoyl-CDPdiacylglycerol-serine O-phosphatidyltransferase | L-Serine + CDP-1,2-diisopentadecanoylglycerol -> CMP + H+ + Diisopentadecanoylphosphatidylserine | cytosol | 2.7.8.8 | - | -
isopentadecanoyl-CDPdiacylglycerol:sn-glycerol-3-phosphate 3-phosphatidyltransferase | Glycerol-3-phosphate + CDP-1,2-diisopentadecanoylglycerol -> CMP + Diisopentadecanoylphosphatidylglycerophosphate | cytosol | 2.7.8.5 | - | -
isopentadecanoyl-Phosphatidylglycerophosphate phosphohydrolase | H2O + Diisopentadecanoylphosphatidylglycerophosphate -> Phosphate + H+ + Diisopentadecanoylphosphatidylglycerol | cytosol | 3.1.3.27 | - | -
anteisopentadecanoyl-phosphatidate cytidylyltransferase | CTP + 1,2-dianteisopentadecanoyl-sn-glycerol 3-phosphate <-> PPi + CDP-1,2-dianteisopentadecanoylglycerol | cytosol | 2.7.7.41 | - | -
anteisopentadecanoyl-CDPdiacylglycerol-serine O-phosphatidyltransferase | L-Serine + CDP-1,2-dianteisopentadecanoylglycerol -> CMP + H+ + Dianteisopentadecanoylphosphatidylserine | cytosol | 2.7.8.8 | - | -
anteisopentadecanoyl-CDPdiacylglycerol:sn-glycerol-3-phosphate 3-phosphatidyltransferase | Glycerol-3-phosphate + CDP-1,2-dianteisopentadecanoylglycerol -> CMP + Dianteisopentadecanoylphosphatidylglycerophosphate | cytosol | 2.7.8.5 | - | -
anteisopentadecanoyl-Phosphatidylglycerophosphate phosphohydrolase | H2O + Dianteisopentadecanoylphosphatidylglycerophosphate -> Phosphate + H+ + Dianteisopentadecanoylphosphatidylglycerol | cytosol | 3.1.3.27 | - | -
isohexadecanoyl-phosphatidate cytidylyltransferase | CTP + 1,2-diisohexadecanoyl-sn-glycerol 3-phosphate <-> PPi + CDP-1,2-diisohexadecanoylglycerol | cytosol | 2.7.7.41 | - | -
isohexadecanoyl-CDPdiacylglycerol-serine O-phosphatidyltransferase | L-Serine + CDP-1,2-diisohexadecanoylglycerol -> CMP + H+ + Diisohexadecanoylphosphatidylserine | cytosol | 2.7.8.8 | - | -
isohexadecanoyl-CDPdiacylglycerol:sn-glycerol-3-phosphate 3-phosphatidyltransferase | Glycerol-3-phosphate + CDP-1,2-diisohexadecanoylglycerol -> CMP + Diisohexadecanoylphosphatidylglycerophosphate | cytosol | 2.7.8.5 | - | -
isohexadecanoyl-Phosphatidylglycerophosphate phosphohydrolase | H2O + Diisohexadecanoylphosphatidylglycerophosphate -> Phosphate + H+ + Diisohexadecanoylphosphatidylglycerol | cytosol | 3.1.3.27 | - | -
D-Glucose-6-phosphate ketol-isomerase | D-glucose-6-phosphate <-> D-fructose-6-phosphate | cytosol | 5.3.1.9 | - | -
trans-1,2-dihydrobenzene-1,2-diol:NADP+ oxidoreductase | NADP + trans-1,2-Dihydrobenzene-1,2-diol -> NADPH + H+ + Catechol | cytosol | 1.3.1.20 | - | -
6-Phospho-beta-D-glucosyl-(1,4)-D-gluxose glucohydrolase | H2O + cellobiose 6-phoshate -> D-Glucose + D-glucose-6-phosphate | cytosol | 3.2.1.86 | - | -
Amylomaltase (maltohexaose) | Maltose + Maltohexaose <-> D-Glucose + Maltoheptaose | cytosol | 2.4.1.25 | - | -
Glucokinase | ATP + D-Glucose -> ADP + beta-D-Glucose 6-phosphate | cytosol | 2.7.1.2 | - | -
beta-glucosidase (methyl-alpha-D-glucoside) | H2O + alpha-Methyl-D-glucoside <-> D-Glucose + Methanol | cytosol | 3.2.1.21 | - | -
beta-glucosidase | H2O + beta-Methylglucoside <-> D-Glucose + Methanol | cytosol | 3.2.1.21 | - | -
Protein-L-glutamate-O4-methyl-ester acylhydrolase | H2O + Protein glutamate methyl ester <-> H+ + Methanol + Protein glutamate | cytosol | 3.1.1.61 | - | -
S-Adenosyl-L-methionine:protein-L-glutamate O-methyltransferase | S-Adenosyl-L-methionine + Protein glutamate -> S-Adenosyl-homocysteine + Protein glutamate methyl ester | cytosol | 2.1.1.80 | - | -
S-adenosyl-L-methionine:cobalt-factor-II C20-methyltransferase | S-Adenosyl-L-methionine + Cobalt-precorrin 2 <-> S-Adenosyl-homocysteine + H+ + Cobalt-precorrin 3 | cytosol | 2.1.1.151 | - | -
uroporphyrinogen methyltransferase | 2 S-Adenosyl-L-methionine + UroporphyrinogenIII <-> 2 S-Adenosyl-homocysteine + 4 H+ + Sirohydrochlorin | cytosol | 2.1.1.107 | - | -
sirohydrochlorin ferrochelatase | Fe2+ + Sirohydrochlorin <-> 2 H+ + Siroheme | cytosol | - | - | -
Glycerophosphodiester glycerophosphohydrolase | H2O + Glycerophosphodiester -> Alcohol + Glycerol-3-phosphate | cytosol | 3.1.4.46 | - | -
G3POA_BS | Glycerol-3-phosphate + 0.1 Palmitoyl-CoA + 0.03 strcoa + 0.03 Myristoyl-CoA + 0.07 fa11coa + 0.17 fa12coa + 0.01 fa1coa + 0.2 fa3coa + 0.34 fa4coa + 0.05 fa6coa <-> CoA + 0.01 1ag3p_BS | cytosol | 2.3.1.15 | - | -
glycerol-3-phosphate O-acyltransferase | Glycerol-3-phosphate + 0.1 Palmitoyl-CoA + 0.03 strcoa + 0.03 Myristoyl-CoA + 0.07 Iso-C17:0 CoA + 0.17 Anteiso-C17:0 CoA + 0.01 Iso-C14:0 CoA + 0.2 Iso-C15:0 CoA + 0.34 Anteiso-C15:0 CoA + 0.05 Iso-C16:0 CoA <-> CoA + 0.01 1ag3p_BS | cytosol | 2.3.1.15 | - | -
glycerol-3-phosphate acyltransferase (C12:0) | Glycerol-3-phosphate + Dodecanoyl-ACP -> ACP + 1-dodecanoyl-sn-glycerol 3-phosphate | cytosol | 2.3.1.15 | - | -
tetradecanoyl-ACP:[acyl-carrier-protein] transferase | CoA + Myristoyl-ACP <-> Myristoyl-CoA + ACP | cytosol | 2.3.1.1 | - | -
myristoyl-glycerol-3-phosphate O-acyltransferase | Glycerol-3-phosphate + Myristoyl-CoA -> CoA + 1-tetradecanoyl-sn-glycerol 3-phosphate | cytosol | 2.3.1.15 | - | -
1-tetradecanoyl-sn-glycerol 3-phosphate O-acyltransferase (n-C14:0) | Myristoyl-ACP + 1-tetradecanoyl-sn-glycerol 3-phosphate -> ACP + 1,2-ditetradecanoyl-sn-glycerol 3-phosphate | cytosol | 2.3.1.51 | - | -
1-tetradec-7-enoyl-sn-glycerol 3-phosphate O-acyltransferase (n-C14:1) | Tetradecenoyl-ACP + 1-tetradec-7-enoyl-sn-glycerol 3-phosphate <-> ACP + 1,2-ditetradec-7-enoyl-sn-glycerol 3-phosphate | cytosol | 2.3.1.51 | - | -
1-octadec-7-enoyl-sn-glycerol 3-phosphate O-acyltransferase (n-C18:1) | Octadecenoyl-ACP + 1-octadec-11-enoyl-sn-glycerol 3-phosphate <-> ACP + 1,2-dioctadec-11-enoyl-sn-glycerol 3-phosphate | cytosol | 2.3.1.51 | - | -
glycerol-3-phosphate acyltransferase (C14:1) | Glycerol-3-phosphate + Tetradecenoyl-ACP <-> ACP + 1-tetradec-7-enoyl-sn-glycerol 3-phosphate | cytosol | 2.3.1.15 | - | -
glycerol-3-phosphate acyltransferase (C18:1) | Glycerol-3-phosphate + Octadecenoyl-ACP <-> ACP + 1-octadec-11-enoyl-sn-glycerol 3-phosphate | cytosol | 2.3.1.15 | - | -
Lysophospholipase L1 (2-acylglycerophosphotidate, n-C18:1) (periplasm) | H2O + 1-octadec-11-enoyl-sn-glycerol 3-phosphate -> H+ + Glycerol-3-phosphate + octadecenoate | cytosol | 3.1.1.5 | - | -
glycerol-3-phosphate acyltransferase (C14:0) | Glycerol-3-phosphate + Myristoyl-ACP -> ACP + 1-tetradecanoyl-sn-glycerol 3-phosphate | cytosol | 2.3.1.15 | - | -
Lysophospholipase L1 (2-acylglycerophosphotidate, n-C14:0) (periplasm) | H2O + 1-tetradecanoyl-sn-glycerol 3-phosphate -> H+ + Glycerol-3-phosphate + Myristic acid | cytosol | 3.1.1.5 | - | -
glycerol-3-phosphate acyltransferase (C16:0) | Glycerol-3-phosphate + Palmitoyl-ACP -> ACP + 1-hexadecanoyl-sn-glycerol 3-phosphate | cytosol | 2.3.1.15 | - | -
1-hexadecanoyl-sn-glycerol 3-phosphate O-acyltransferase (n-C16:0) | Palmitoyl-ACP + 1-hexadecanoyl-sn-glycerol 3-phosphate -> ACP + 1,2-dihexadecanoyl-sn-glycerol 3-phosphate | cytosol | 2.3.1.51 | - | -
Phosphatidate phosphatase (n-C16:0) | H2O + 1,2-dihexadecanoyl-sn-glycerol 3-phosphate -> Phosphate + H+ + 1,2-Diacyl-sn-glycerol dihexadecanoyl | cytosol | 3.1.3.4 | - | -
diacylglycerol kinase (n-C16:0) | ATP + 1,2-Diacyl-sn-glycerol dihexadecanoyl -> ADP + 1,2-dihexadecanoyl-sn-glycerol 3-phosphate | cytosol | 2.7.1.107 | - | -
Lysophospholipase L1 (2-acylglycerophosphotidate, n-C16:0) (periplasm) | H2O + 1-hexadecanoyl-sn-glycerol 3-phosphate -> H+ + Glycerol-3-phosphate + Palmitate | cytosol | 3.1.1.5 | - | -
glycerol-3-phosphate acyltransferase (C16:1) | Glycerol-3-phosphate + Hexadecenoyl-ACP -> ACP + 1-hexadec-9-enoyl-sn-glycerol 3-phosphate | cytosol | 2.3.1.15 | - | -
1-hexadec-7-enoyl-sn-glycerol 3-phosphate O-acyltransferase (n-C16:1) | Hexadecenoyl-ACP + 1-hexadec-9-enoyl-sn-glycerol 3-phosphate -> ACP + 1,2-dihexadec-9-enoyl-sn-glycerol 3-phosphate | cytosol | 2.3.1.51 | - | -
Phosphatidate phosphatase (n-C16:1) | H2O + 1,2-dihexadec-9-enoyl-sn-glycerol 3-phosphate -> Phosphate + H+ + 1,2-Diacyl-sn-glycerol dihexadec-9-enoyl | cytosol | 3.1.3.4 | - | -
diacylglycerol kinase (n-C16:1) | ATP + 1,2-Diacyl-sn-glycerol dihexadec-9-enoyl -> ADP + 1,2-dihexadec-9-enoyl-sn-glycerol 3-phosphate | cytosol | 2.7.1.107 | - | -
Lysophospholipase L1 (2-acylglycerophosphotidate, n-C16:1) (periplasm) | H2O + 1-hexadec-9-enoyl-sn-glycerol 3-phosphate -> H+ + Glycerol-3-phosphate + hexadecenoate | cytosol | 3.1.1.5 | - | -
glycerol-3-phosphate acyltransferase (C18:0) | Glycerol-3-phosphate + Octadecanoyl-ACP -> ACP + 1-octadecanoyl-sn-glycerol 3-phosphate | cytosol | 2.3.1.15 | - | -
1-octadecanoyl-sn-glycerol 3-phosphate O-acyltransferase (n-C18:0) | Octadecanoyl-ACP + 1-octadecanoyl-sn-glycerol 3-phosphate -> ACP + 1,2-dioctadecanoyl-sn-glycerol 3-phosphate | cytosol | 2.3.1.51 | - | -
Phosphatidate phosphatase (n-C18:0) | H2O + 1,2-dioctadecanoyl-sn-glycerol 3-phosphate -> Phosphate + H+ + 1,2-Diacyl-sn-glycerol dioctadecanoyl | cytosol | 3.1.3.4 | - | -
diacylglycerol kinase (n-C18:0) | ATP + 1,2-Diacyl-sn-glycerol dioctadecanoyl -> ADP + 1,2-dioctadecanoyl-sn-glycerol 3-phosphate | cytosol | 2.7.1.107 | - | -
Lysophospholipase L1 (2-acylglycerophosphotidate, n-C18:0) (periplasm) | H2O + 1-octadecanoyl-sn-glycerol 3-phosphate -> H+ + Glycerol-3-phosphate + ocdca | cytosol | 3.1.1.5 | - | -
palmitoyl-glycerol-3-phosphate O-acyltransferase | Glycerol-3-phosphate + Palmitoyl-CoA -> CoA + 1-hexadecanoyl-sn-glycerol 3-phosphate | cytosol | 2.3.1.15 | - | -
palmitoyl-1-acylglycerol-3-phosphate O-acyltransferase | Palmitoyl-CoA + 1-hexadecanoyl-sn-glycerol 3-phosphate -> CoA + 1,2-dihexadecanoyl-sn-glycerol 3-phosphate | cytosol | 2.3.1.51 | - | -
isoheptadecanoyl-glycerol-3-phosphate O-acyltransferase | Glycerol-3-phosphate + fa11coa -> CoA + 1-isoheptadecanoyl-sn-glycerol 3-phosphate | cytosol | 2.3.1.15 | - | -
isoheptadecanoyl-1-acylglycerol-3-phosphate O-acyltransferase | fa11coa + 1-isoheptadecanoyl-sn-glycerol 3-phosphate -> CoA + 1,2-diisoheptadecanoyl-sn-glycerol 3-phosphate | cytosol | 2.3.1.51 | - | -
isoheptadecanoyl-phosphatidic acid phosphatase | H2O + 1,2-diisoheptadecanoyl-sn-glycerol 3-phosphate -> Phosphate + H+ + 1,2-Diisoheptadecanoyl-sn-glycerol | cytosol | 3.1.3.4 | - | -
isoheptadecanoyl-Diacylglycerol kinase | ATP + 1,2-Diisoheptadecanoyl-sn-glycerol -> ADP + 1,2-diisoheptadecanoyl-sn-glycerol 3-phosphate | cytosol | 2.7.1.107 | - | -
anteisoheptadecanoyl-glycerol-3-phosphate O-acyltransferase | Glycerol-3-phosphate + fa12coa -> CoA + 1-anteisoheptadecanoyl-sn-glycerol 3-phosphate | cytosol | 2.3.1.15 | - | -
anteisoheptadecanoyl-1-acylglycerol-3-phosphate O-acyltransferase | fa12coa + 1-anteisoheptadecanoyl-sn-glycerol 3-phosphate -> CoA + 1,2-dianteisoheptadecanoyl-sn-glycerol 3-phosphate | cytosol | 2.3.1.51 | - | -
anteisoheptadecanoyl-phosphatidic acid phosphatase | H2O + 1,2-dianteisoheptadecanoyl-sn-glycerol 3-phosphate -> Phosphate + H+ + 1,2-Dianteisoheptadecanoyl-sn-glycerol | cytosol | 3.1.3.4 | - | -
anteisoheptadecanoyl-Diacylglycerol kinase | ATP + 1,2-Dianteisoheptadecanoyl-sn-glycerol -> ADP + 1,2-dianteisoheptadecanoyl-sn-glycerol 3-phosphate | cytosol | 2.7.1.107 | - | -
isotetradecanoyl-glycerol-3-phosphate O-acyltransferase | Glycerol-3-phosphate + fa1coa -> CoA + 1-isotetradecanoyl-sn-glycerol 3-phosphate | cytosol | 2.3.1.15 | - | -
isotetradecanoyl-1-acylglycerol-3-phosphate O-acyltransferase | fa1coa + 1-isotetradecanoyl-sn-glycerol 3-phosphate -> CoA + 1,2-diisotetradecanoyl-sn-glycerol 3-phosphate | cytosol | 2.3.1.51 | - | -
isotetradecanoyl-phosphatidic acid phosphatase | H2O + 1,2-diisotetradecanoyl-sn-glycerol 3-phosphate -> Phosphate + H+ + 1,2-Diisotetradecanoyl-sn-glycerol | cytosol | 3.1.3.4 | - | -
isotetradecanoyl-Diacylglycerol kinase | ATP + 1,2-Diisotetradecanoyl-sn-glycerol -> ADP + 1,2-diisotetradecanoyl-sn-glycerol 3-phosphate | cytosol | 2.7.1.107 | - | -
isopentadecanoyl-glycerol-3-phosphate O-acyltransferase | Glycerol-3-phosphate + fa3coa -> CoA + 1-isopentadecanoyl-sn-glycerol 3-phosphate | cytosol | 2.3.1.15 | - | -
isopentadecanoyl-1-acylglycerol-3-phosphate O-acyltransferase | fa3coa + 1-isopentadecanoyl-sn-glycerol 3-phosphate -> CoA + 1,2-diisopentadecanoyl-sn-glycerol 3-phosphate | cytosol | 2.3.1.51 | - | -
isopentadecanoyl-phosphatidic acid phosphatase | H2O + 1,2-diisopentadecanoyl-sn-glycerol 3-phosphate -> Phosphate + H+ + 1,2-Diisopentadecanoyl-sn-glycerol | cytosol | 3.1.3.4 | - | -
isopentadecanoyl-Diacylglycerol kinase | ATP + 1,2-Diisopentadecanoyl-sn-glycerol -> ADP + 1,2-diisopentadecanoyl-sn-glycerol 3-phosphate | cytosol | 2.7.1.107 | - | -
anteisopentadecanoyl-glycerol-3-phosphate O-acyltransferase | Glycerol-3-phosphate + fa4coa -> CoA + 1-anteisopentadecanoyl-sn-glycerol 3-phosphate | cytosol | 2.3.1.15 | - | -
anteisopentadecanoyl-1-acylglycerol-3-phosphate O-acyltransferase | fa4coa + 1-anteisopentadecanoyl-sn-glycerol 3-phosphate -> CoA + 1,2-dianteisopentadecanoyl-sn-glycerol 3-phosphate | cytosol | 2.3.1.51 | - | -
anteisopentadecanoyl-phosphatidic acid phosphatase | H2O + 1,2-dianteisopentadecanoyl-sn-glycerol 3-phosphate -> Phosphate + H+ + 1,2-Dianteisopentadecanoyl-sn-glycerol | cytosol | 3.1.3.4 | - | -
anteisopentadecanoyl-Diacylglycerol kinase | ATP + 1,2-Dianteisopentadecanoyl-sn-glycerol -> ADP + 1,2-dianteisopentadecanoyl-sn-glycerol 3-phosphate | cytosol | 2.7.1.107 | - | -
isohexadecanoyl-glycerol-3-phosphate O-acyltransferase | Glycerol-3-phosphate + fa6coa -> CoA + 1-isohexadecanoyl-sn-glycerol 3-phosphate | cytosol | 2.3.1.15 | - | -
isohexadecanoyl-1-acylglycerol-3-phosphate O-acyltransferase | fa6coa + 1-isohexadecanoyl-sn-glycerol 3-phosphate -> CoA + 1,2-diisohexadecanoyl-sn-glycerol 3-phosphate | cytosol | 2.3.1.51 | - | -
isohexadecanoyl-phosphatidic acid phosphatase | H2O + 1,2-diisohexadecanoyl-sn-glycerol 3-phosphate -> Phosphate + H+ + 1,2-Diisohexadecanoyl-sn-glycerol | cytosol | 3.1.3.4 | - | -
isohexadecanoyl-Diacylglycerol kinase | ATP + 1,2-Diisohexadecanoyl-sn-glycerol -> ADP + 1,2-diisohexadecanoyl-sn-glycerol 3-phosphate | cytosol | 2.7.1.107 | - | -
fatty-acid-CoA ligase (octadecanoate transport via vectoral Co-A coupling) | ATP + CoA + H+ + ocdca -> PPi + AMP + strcoa | cytosol | 6.2.1.3 | - | -
stearoyl-1-acylglycerol-3-phosphate O-acyltransferase | strcoa + 1-octadecanoyl-sn-glycerol 3-phosphate -> CoA + 1,2-dioctadecanoyl-sn-glycerol 3-phosphate | cytosol | 2.3.1.51 | - | -
fatty-acid-CoA ligase (hexadecenoate transport via vectoral Co-A coupling) | ATP + CoA + H+ + hexadecenoate -> PPi + AMP + Hexadecenoyl-CoA | cytosol | 6.2.1.3 | - | -
myristoyl-1-acylglycerol-3-phosphate O-acyltransferase | Myristoyl-CoA + 1-tetradecanoyl-sn-glycerol 3-phosphate -> CoA + 1,2-ditetradecanoyl-sn-glycerol 3-phosphate | cytosol | 2.3.1.51 | - | -
Phosphatidate phosphatase (n-C14:0) | H2O + 1,2-ditetradecanoyl-sn-glycerol 3-phosphate -> Phosphate + H+ + 1,2-Diacyl-sn-glycerol ditetradecanoyl | cytosol | 3.1.3.4 | - | -
diacylglycerol kinase (n-C14:0) | ATP + 1,2-Diacyl-sn-glycerol ditetradecanoyl -> ADP + 1,2-ditetradecanoyl-sn-glycerol 3-phosphate | cytosol | 2.7.1.107 | - | -
fatty-acid-CoA ligase (octadecenoate transport via vectoral Co-A coupling) | ATP + CoA + H+ + octadecenoate -> PPi + AMP + Octadecenoyl-CoA | cytosol | 6.2.1.3 | - | -
Lysophospholipase L1 (2-acylglycerophosphotidate, n-C14:1) (periplasm) | H2O + 1-tetradec-7-enoyl-sn-glycerol 3-phosphate -> H+ + Glycerol-3-phosphate + tetradecenoate | cytosol | 3.1.1.5 | - | -
fatty-acid-CoA ligase (tetradecenoate transport via vectoral Co-A coupling) | ATP + CoA + H+ + tetradecenoate -> PPi + AMP + Tetradecenoyl-CoA | cytosol | 6.2.1.3 | - | -
Phosphatidate phosphatase (n-C18:1) | H2O + 1,2-dioctadec-11-enoyl-sn-glycerol 3-phosphate -> Phosphate + H+ + 1,2-Diacyl-sn-glycerol dioctadec-11-enoyl | cytosol | 3.1.3.4 | - | -
diacylglycerol kinase (n-C18:1) | ATP + 1,2-Diacyl-sn-glycerol dioctadec-11-enoyl -> ADP + 1,2-dioctadec-11-enoyl-sn-glycerol 3-phosphate | cytosol | 2.7.1.107 | - | -
Phosphatidate phosphatase (n-C14:1) | H2O + 1,2-ditetradec-7-enoyl-sn-glycerol 3-phosphate -> Phosphate + H+ + 1,2-Diacyl-sn-glycerol ditetradec-7-enoyl | cytosol | 3.1.3.4 | - | -
diacylglycerol kinase (n-C14:1) | ATP + 1,2-Diacyl-sn-glycerol ditetradec-7-enoyl -> ADP + 1,2-ditetradec-7-enoyl-sn-glycerol 3-phosphate | cytosol | 2.7.1.107 | - | -
1-tetradecanoyl-sn-glycerol 3-phosphate O-acyltransferase (n-C12:0) | Dodecanoyl-ACP + 1-dodecanoyl-sn-glycerol 3-phosphate -> ACP + 1,2-didodecanoyl-sn-glycerol 3-phosphate | cytosol | 2.3.1.51 | - | -
Phosphatidate phosphatase (n-C12:0) | H2O + 1,2-didodecanoyl-sn-glycerol 3-phosphate -> Phosphate + H+ + 1,2-Diacyl-sn-glycerol didodecanoyl | cytosol | 3.1.3.4 | - | -
diacylglycerol kinase (n-C12:0) | ATP + 1,2-Diacyl-sn-glycerol didodecanoyl -> ADP + 1,2-didodecanoyl-sn-glycerol 3-phosphate | cytosol | 2.7.1.107 | - | -
Lysophospholipase L1 (2-acylglycerophosphotidate, n-C12:0) (periplasm) | H2O + 1-dodecanoyl-sn-glycerol 3-phosphate -> H+ + Glycerol-3-phosphate + ddca | cytosol | 3.1.1.5 | - | -
fatty-acid-CoA ligase (dodecanoate transport via vectoral Co-A coupling) | ATP + CoA + H+ + ddca -> PPi + AMP + Lauroyl-CoA | cytosol | 6.2.1.3 | - | -
Glycerone phosphate phosphohydrolase (alkaline optimum) | H2O + Glycerone-phosphate -> Phosphate + H+ + Glycerone | cytosol | 3.1.3.1 | - | -
sn-Glycero-3-phospho-1-inositol glycerophosphohydrolase | H2O + sn-glycero-3-Phospho-1-inositol -> Glycerol-3-phosphate + L-Inositol | cytosol | 3.1.4.44, 3.1.4.46 | - | -
5-Methyltetrahyfrofolate:(acceptor) oxidoreductase | 5-10-Methylenetetrahydrofolate + FADH2 <-> FAD + 5-Methyltetrahydrofolate | cytosol | 1.5.1.20, 1.7.99.5 | - | -
Phenol sulfate sulfohydrolase | H2O + Arylsulfate -> Sulfate + H+ + Phenol | cytosol | 3.1.6.1 | - | -
S-(5-deoxy-D-ribos-5-yl)-L-homocysteine homocysteine-lyase | H2O + S-Ribosylhomocysteine -> D-Ribose + Homocysteine | cytosol | 4.4.1.21 | - | -
citrate hydro-lyase | Citrate <-> Isocitrate | cytosol | 4.2.1.3 | - | -
Lactose 6-phosphate galactohydrolase | H2O + Lactose-6-phosphate -> Phosphate + H+ + LACT | cytosol | 3.2.1.23 | - | -
Lactose galactohydrolase | H2O + LACT -> D-Glucose + Galactose | cytosol | 3.2.1.108, 3.2.1.23 | - | -
aldose-1-epimerase | beta D-Galactose <-> Galactose | cytosol | 5.1.3.3 | - | -
butanoate:NAD+ delta2-oxidoreductase | NADH + H+ + 2-Butenoate -> NAD + Butyrate | cytosol | 1.3.1.31 | - | -
Dihydrolipoamide:NAD+ oxidoreductase | NAD + Dihydrolipoamide <-> NADH + H+ + Lipoamide | cytosol | 1.8.1.4 | - | -
Pyrimidine-5'-nucleotide phosphoribo(deoxyribo)hydrolase | H2O + Pyrimidine 5'-nucleotide -> 3 H+ + ribose-5-phosphate + Pyrimidine | cytosol | 3.2.2.10 | - | -
Pyrimidine-nucleoside:orthophosphate alpha-D-ribosyltransferase | Phosphate + N-D-Ribosylpyrimidine <-> Pyrimidine + Ribose 1-phosphate | cytosol | 2.4.2.2 | - | -
Purine nucleoside:orthophosphate ribosyltransferase | Phosphate + H+ + Nebularine <-> Purine + Ribose 1-phosphate | cytosol | 2.4.2.1 | - | -
ATP:streptomycin 3''-adenylyltransferase | ATP + Streptomycin -> PPi + 3''-Adenylylstreptomycin | cytosol | 2.7.7.47 | - | -
Shikimate:NADP+ 5-oxidoreductase | NADPH + H+ + 5-Dehydroshikimate -> NADP + Shikimate | cytosol | 1.1.1.25 | - | -